# Protein modification > targeting peptide maturation > mitochondrion > IMP inner mitochondrial membrane signal peptidase heterodimer

Organism: Chenopodium quinoa
Source: MapMan bin assignment (PLAZA 5.0)

Protein modification > targeting peptide maturation > mitochondrion > IMP inner mitochondrial membrane signal peptidase heterodimer > component IMP1 (4):
- AUR62019687
- LOC110728606 (mitochondrial inner membrane protease subunit 1-like)
- AUR62027599
- AUR62039571

Protein modification > targeting peptide maturation > mitochondrion > IMP inner mitochondrial membrane signal peptidase heterodimer > component IMP2 (1):
- AUR62033412

Identifier: 18.11.2.1
Parent bin: Protein modification > targeting peptide maturation > mitochondrion
Child terms with annotated genes: Protein modification > targeting peptide maturation > mitochondrion > IMP inner mitochondrial membrane signal peptidase heterodimer > component IMP1 (4); Protein modification > targeting peptide maturation > mitochondrion > IMP inner mitochondrial membrane signal peptidase heterodimer > component IMP2 (1)
